# Pyrimidine metabolism - Vibrio chaetopteri
KEGG pathway vck00240
Organism: Vibrio chaetopteri (Prokaryotes > Bacteria > other Gammaproteobacteria > Vibrio)
Derived from the reference map by orthology, which does not show that the pathway is active here.
Class: Metabolism > Nucleotide metabolism

[De novo pyrimidine biosynthesis, glutamine (+ PRPP) => UMP (module M00051, complete in this genome)]
1. L-Glutamine => Carbamoyl phosphate. 2 ATP + L-Glutamine + HCO3- + H2O <=> 2 ADP + Orthophosphate + L-Glutamate + Carbamoyl phosphate (R00575, EC 6.3.5.5). Catalysed by carbamoyl-phosphate synthase large subunit: carB (PG915_03340); carbamoyl-phosphate synthase small subunit: carA (PG915_03335).
2. Carbamoyl phosphate => N-Carbamoyl-L-aspartate. Carbamoyl phosphate + L-Aspartate <=> Orthophosphate + N-Carbamoyl-L-aspartate (R01397, EC 2.1.3.2). Catalysed by aspartate carbamoyltransferase catalytic subunit: pyrB (PG915_14710); aspartate carbamoyltransferase regulatory subunit: pyrI (PG915_14715).
3. N-Carbamoyl-L-aspartate <=> (S)-Dihydroorotate. (S)-Dihydroorotate + H2O <=> N-Carbamoyl-L-aspartate (R01993, EC 3.5.2.3). Catalysed by dihydroorotase: PG915_05835, pyrC (PG915_17065).
4. (S)-Dihydroorotate <=> Orotate. (S)-Dihydroorotate + Quinone <=> Orotate + Hydroquinone (R01868, EC 1.3.5.2). Catalysed by dihydroorotate dehydrogenase: pyrD (PG915_08630).
5. Orotate + 5-Phospho-alpha-D-ribose 1-diphosphate <=> Orotidine 5'-phosphate. Orotidine 5'-phosphate + Diphosphate <=> Orotate + 5-Phospho-alpha-D-ribose 1-diphosphate (R01870, EC 2.4.2.10). Catalysed by orotate phosphoribosyltransferase: pyrE (PG915_01730).
6. Orotidine 5'-phosphate => UMP. Orotidine 5'-phosphate <=> UMP + CO2 (R00965, EC 4.1.1.23). Catalysed by orotidine-5'-phosphate decarboxylase: pyrF (PG915_06115).

[Pyrimidine ribonucleotide biosynthesis, UMP => UDP/UTP,CDP/CTP (module M00052, complete in this genome)]
1. UMP <=> UDP. ATP + UMP <=> ADP + UDP (R00158, EC 2.7.4.22). Catalysed by uridylate kinase: pyrH (PG915_04260).
2. UDP <=> UTP. ATP + UDP <=> ADP + UTP (R00156, EC 2.7.4.6). Catalysed by nucleoside-diphosphate kinase: ndk (PG915_03830).
3. UTP => CTP. ATP + UTP + Ammonia <=> ADP + Orthophosphate + CTP (R00571, EC 6.3.4.2). Catalysed by CTP synthase: PG915_14335. Alternatively: ATP + UTP + L-Glutamine + H2O <=> ADP + Orthophosphate + CTP + L-Glutamate (R00573, EC 6.3.4.2). Catalysed by CTP synthase: PG915_14335.
4. CTP <=> CDP. ATP + CDP <=> ADP + CTP (R00570, EC 2.7.4.6). Catalysed by nucleoside-diphosphate kinase: ndk.

[Deoxyribonucleotide biosynthesis, ADP/GDP/CDP/UDP => dATP/dGTP/dCTP/dUTP (module M00053, complete in this genome)]
1. ADP => dADP. dADP + Thioredoxin disulfide + H2O <=> Thioredoxin + ADP (R02017, EC 1.17.4.1). Catalysed by ribonucleoside-diphosphate reductase alpha chain: nrdA (PG915_06985); ribonucleoside-diphosphate reductase beta chain: nrdB (PG915_06980).
2. dADP => dATP. ATP + dADP <=> ADP + dATP (R01137, EC 2.7.4.6). Catalysed by nucleoside-diphosphate kinase: ndk.
3. New starting compound: GDP => dGDP. dGDP + Thioredoxin disulfide + H2O <=> GDP + Thioredoxin (R02019, EC 1.17.4.1). Catalysed by ribonucleoside-diphosphate reductase alpha chain: nrdA; ribonucleoside-diphosphate reductase beta chain: nrdB.
4. dGDP => dGTP. ATP + dGDP <=> ADP + dGTP (R01857, EC 2.7.4.6). Catalysed by nucleoside-diphosphate kinase: ndk.
5. New starting compound: CDP => dCDP. dCDP + Thioredoxin disulfide + H2O <=> Thioredoxin + CDP (R02024, EC 1.17.4.1). Catalysed by ribonucleoside-diphosphate reductase alpha chain: nrdA; ribonucleoside-diphosphate reductase beta chain: nrdB.
6. dCDP <=> dCTP. ATP + dCDP <=> ADP + dCTP (R02326, EC 2.7.4.6). Catalysed by nucleoside-diphosphate kinase: ndk.
7. New starting compound: UDP => dUDP. dUDP + Thioredoxin disulfide + H2O <=> Thioredoxin + UDP (R02018, EC 1.17.4.1). Catalysed by ribonucleoside-diphosphate reductase alpha chain: nrdA; ribonucleoside-diphosphate reductase beta chain: nrdB.
8. dUDP <=> dUTP. ATP + dUDP <=> ADP + dUTP (R02331, EC 2.7.4.6). Catalysed by nucleoside-diphosphate kinase: ndk.

[Pyrimidine deoxyribonucleotide biosynthesis, UDP => dTTP (module M00938, partly present)]
1. UDP => dUDP. Reaction R02018 (nrdA, nrdB), as in step 7 of module M00053.
2. dUDP <=> dUTP. Reaction R02331 (ndk), as in step 8 of module M00053.
3. dUTP => dUMP. Reaction R02100. No gene is listed for this step.
4. dUMP => dTMP. dUMP + 5,10-Methylenetetrahydrofolate <=> Dihydrofolate + dTMP (R02101, EC 2.1.1.45). Catalysed by thymidylate synthase: PG915_13630.
5. dTMP => dTDP. ATP + dTMP <=> ADP + dTDP (R02094, EC 2.7.4.9). Catalysed by dTMP kinase: tmk (PG915_11335).
6. dTDP <=> dTTP. ATP + dTDP <=> ADP + dTTP (R02093, EC 2.7.4.6). Catalysed by nucleoside-diphosphate kinase: ndk.

[Further reactions]
- Uracil => UMP. UMP + Diphosphate <=> Uracil + 5-Phospho-alpha-D-ribose 1-diphosphate (R00966, EC 2.4.2.9). Catalysed by uracil phosphoribosyltransferase: upp (PG915_12850).
- UMP => Uridine. UMP + H2O <=> Uridine + Orthophosphate (R00963, EC 3.1.3.5, 3.1.3.-). Catalysed by 5'-nucleotidase: PG915_23365; 5'/3'-nucleotidase: surE (PG915_03070); pyrimidine 5'-nucleotidase: yjjG (PG915_17600); 5'-nucleotidase / UDP-sugar diphosphatase: ushA (PG915_04855).
- Uridine => UMP. ATP + Uridine <=> ADP + UMP (R00964, EC 2.7.1.48). Catalysed by uridine kinase: udk (PG915_05225).
- UMP => Uracil. UMP + H2O <=> Uracil + D-Ribose 5-phosphate (R12955, EC 3.2.2.10). Catalysed by pyrimidine/purine-5'-nucleotide nucleosidase: ppnN (PG915_13170).
- Uridine => UMP. UTP + Uridine <=> UDP + UMP (R00967). Catalysed by uridine kinase: udk.
- Uridine => UMP. GTP + Uridine <=> GDP + UMP (R00968, EC 2.7.1.48). Catalysed by uridine kinase: udk.
- Uridine => UMP. ITP + Uridine <=> IDP + UMP (R00970). Catalysed by uridine kinase: udk.
- Uridine <=> Uracil. Uridine + Orthophosphate <=> Uracil + alpha-D-Ribose 1-phosphate (R01876, EC 2.4.2.2, 2.4.2.3). Catalysed by uridine phosphorylase: udp (PG915_11500); purine/pyrimidine-nucleoside phosphorylase: PG915_16775, PG915_24240.
- Uridine => UMP. dGTP + Uridine <=> dGDP + UMP (R01880). Catalysed by uridine kinase: udk.
- Uridine => UMP. dTTP + Uridine <=> dTDP + UMP (R02097). Catalysed by uridine kinase: udk.
- Uridine => UMP. dCTP + Uridine <=> dCDP + UMP (R02327). Catalysed by uridine kinase: udk.
- Uridine => UMP. dUTP + Uridine <=> dUDP + UMP (R02332). Catalysed by uridine kinase: udk.
- dUMP => dUDP. ATP + dUMP <=> ADP + dUDP (R02098, EC 2.7.4.9). Catalysed by dTMP kinase: tmk.
- dUMP => Deoxyuridine. dUMP + H2O <=> Deoxyuridine + Orthophosphate (R02102, EC 3.1.3.5, 3.1.3.89, 3.1.3.-). Catalysed by 5'-nucleotidase: PG915_23365; 5'/3'-nucleotidase: surE; 5'-deoxynucleotidase: yfbR (PG915_05070); pyrimidine 5'-nucleotidase: yjjG; 5'-nucleotidase / UDP-sugar diphosphatase: ushA.
- Deoxyuridine => dUMP. ATP + Deoxyuridine <=> ADP + dUMP (R02099, EC 2.7.1.21). Catalysed by thymidine kinase: PG915_06510.
- Deoxyuridine <=> Uracil. Deoxyuridine + Orthophosphate <=> Uracil + 2-Deoxy-D-ribose 1-phosphate (R02484, EC 2.4.2.3, 2.4.2.4). Catalysed by uridine phosphorylase: udp; thymidine phosphorylase: deoA (PG915_13345).
- dTMP => Thymidine. dTMP + H2O <=> Thymidine + Orthophosphate (R01569, EC 3.1.3.5, 3.1.3.89, 3.1.3.-). Catalysed by 5'-nucleotidase: PG915_23365; 5'/3'-nucleotidase: surE; 5'-deoxynucleotidase: yfbR; pyrimidine 5'-nucleotidase: yjjG; 5'-nucleotidase / UDP-sugar diphosphatase: ushA.
- Thymidine => dTMP. ATP + Thymidine <=> ADP + dTMP (R01567, EC 2.7.1.21). Catalysed by thymidine kinase: PG915_06510.
- dTMP => Thymine. dTMP + H2O <=> Thymine + 2-Deoxy-D-ribose 1-phosphate (R12956, EC 3.2.2.10). Catalysed by pyrimidine/purine-5'-nucleotide nucleosidase: ppnN.
- Thymidine <=> Thymine + 2-Deoxy-D-ribose 1-phosphate. Thymidine + Orthophosphate <=> Thymine + 2-Deoxy-D-ribose 1-phosphate (R01570, EC 2.4.2.2, 2.4.2.4). Catalysed by thymidine phosphorylase: deoA; purine/pyrimidine-nucleoside phosphorylase: PG915_16775, PG915_24240.
- dTTP => dTMP. dTTP + H2O <=> dTMP + Diphosphate (R11323, EC 3.6.1.9, 3.6.1.-). Catalysed by nucleoside triphosphate diphosphatase: mazG (PG915_14340); nucleoside triphosphate pyrophosphatase: PG915_14035.
- UTP => UMP. UTP + H2O <=> UMP + Diphosphate (R00662, EC 3.6.1.9, 3.6.1.-). Catalysed by nucleoside triphosphate diphosphatase: mazG; nucleoside triphosphate pyrophosphatase: PG915_14035; UTP pyrophosphatase: PG915_10155.
- UTP => dUTP. UTP + Formate <=> dUTP + CO2 + H2O (R11635, EC 1.1.98.6). Catalysed by ribonucleoside-triphosphate reductase (formate): nrdD (PG915_23200).
- CTP => CMP. CTP + H2O <=> CMP + Diphosphate (R00515, EC 3.6.1.9, 3.6.1.-). Catalysed by nucleoside triphosphate diphosphatase: mazG; nucleoside triphosphate pyrophosphatase: PG915_14035.
- CMP => Cytosine. CMP + H2O <=> Cytosine + D-Ribose 5-phosphate (R00510, EC 3.2.2.10). Catalysed by pyrimidine/purine-5'-nucleotide nucleosidase: ppnN.
- Cytosine => Uracil. Cytosine + H2O <=> Uracil + Ammonia (R00974, EC 3.5.4.1). Catalysed by cytosine/creatinine deaminase: PG915_20760.
- Cytosine <=> Cytidine. Cytidine + Orthophosphate <=> Cytosine + alpha-D-Ribose 1-phosphate (R02296, EC 2.4.2.2). Catalysed by purine/pyrimidine-nucleoside phosphorylase: PG915_16775, PG915_24240.
- Cytidine => CMP. ATP + Cytidine <=> ADP + CMP (R00513, EC 2.7.1.48). Catalysed by uridine kinase: udk.
- CMP => Cytidine. CMP + H2O <=> Cytidine + Orthophosphate (R00511, EC 3.1.3.5, 3.1.3.-). Catalysed by 5'-nucleotidase: PG915_23365; 5'/3'-nucleotidase: surE; pyrimidine 5'-nucleotidase: yjjG; 5'-nucleotidase / UDP-sugar diphosphatase: ushA.
- Cytidine => CMP. UTP + Cytidine <=> UDP + CMP (R00516). Catalysed by uridine kinase: udk.
- CMP <=> CDP. ATP + CMP <=> ADP + CDP (R00512, EC 2.7.4.25). Catalysed by CMP/dCMP kinase: cmk (PG915_06090).
- dCMP => dUMP. dCMP + H2O <=> dUMP + Ammonia (R01663, EC 3.5.4.12). Catalysed by dCMP deaminase: PG915_06325.
- dCMP => Deoxycytidine. dCMP + H2O <=> Deoxycytidine + Orthophosphate (R01664, EC 3.1.3.5, 3.1.3.89, 3.1.3.-). Catalysed by 5'-nucleotidase: PG915_23365; 5'/3'-nucleotidase: surE; 5'-deoxynucleotidase: yfbR; pyrimidine 5'-nucleotidase: yjjG; 5'-nucleotidase / UDP-sugar diphosphatase: ushA.
- dCMP <=> dCDP. ATP + dCMP <=> ADP + dCDP (R01665, EC 2.7.4.25). Catalysed by CMP/dCMP kinase: cmk.
- 2'-Deoxy-5-hydroxymethylcytidine-5'-diphosphate => 2'-Deoxy-5-hydroxymethylcytidine-5'-triphosphate. 2'-Deoxy-5-hydroxymethylcytidine-5'-diphosphate + ATP <=> 2'-Deoxy-5-hydroxymethylcytidine-5'-triphosphate + ADP (R00139, EC 2.7.4.6). Catalysed by nucleoside-diphosphate kinase: ndk.
- Deoxycytidine => Deoxyuridine. Deoxycytidine + H2O <=> Deoxyuridine + Ammonia (R02485, EC 3.5.4.5). Catalysed by cytidine deaminase: cdd (PG915_09185).
- Cytidine => CMP. GTP + Cytidine <=> GDP + CMP (R00517, EC 2.7.1.48). Catalysed by uridine kinase: udk.
- Cytidine => CMP. dATP + Cytidine <=> dADP + CMP (R01548). Catalysed by uridine kinase: udk.
- Cytidine => Uridine. Cytidine + H2O <=> Uridine + Ammonia (R01878, EC 3.5.4.5). Catalysed by cytidine deaminase: cdd.
- Cytidine => CMP. dGTP + Cytidine <=> dGDP + CMP (R02091). Catalysed by uridine kinase: udk.
- Cytidine => CMP. dCTP + Cytidine <=> dCDP + CMP (R02371). Catalysed by uridine kinase: udk.
- Cytidine => CMP. dUTP + Cytidine <=> dUDP + CMP (R02372). Catalysed by uridine kinase: udk.
- CTP => dCTP. CTP + Formate <=> dCTP + CO2 + H2O (R11636, EC 1.1.98.6). Catalysed by ribonucleoside-triphosphate reductase (formate): nrdD.
- 5-Methylcytosine => Thymine. 5-Methylcytosine + H2O <=> Thymine + Ammonia (R01411, EC 3.5.4.1). Catalysed by cytosine/creatinine deaminase: PG915_20760.
- 2',3'-Cyclic UMP => 3'-UMP. 2',3'-Cyclic UMP + H2O <=> 3'-UMP (R03538, EC 3.1.4.16). Catalysed by 2',3'-cyclic-nucleotide 2'-phosphodiesterase / 3'-nucleotidase: cpdB (PG915_15215).
- 3'-UMP => Uridine. 3'-UMP + H2O <=> Uridine + Orthophosphate (R01877, EC 3.1.3.6). Catalysed by 2',3'-cyclic-nucleotide 2'-phosphodiesterase / 3'-nucleotidase: cpdB; 5'/3'-nucleotidase: surE.
- 2',3'-Cyclic CMP => 3'-CMP. 2',3'-Cyclic CMP + H2O <=> 3'-CMP (R03929, EC 3.1.4.16). Catalysed by 2',3'-cyclic-nucleotide 2'-phosphodiesterase / 3'-nucleotidase: cpdB.
- 3'-CMP => Cytidine. 3'-CMP + H2O <=> Cytidine + Orthophosphate (R02370, EC 3.1.3.6). Catalysed by 2',3'-cyclic-nucleotide 2'-phosphodiesterase / 3'-nucleotidase: cpdB; 5'/3'-nucleotidase: surE.

[Modules complete in this genome]
- De novo pyrimidine biosynthesis, glutamine (+ PRPP) => UMP (M00051)
- Pyrimidine ribonucleotide biosynthesis, UMP => UDP/UTP,CDP/CTP (M00052)
- Deoxyribonucleotide biosynthesis, ADP/GDP/CDP/UDP => dATP/dGTP/dCTP/dUTP (M00053)
